Chorismate biosynthesis in Liquorilactobacillus nagelii

Class: Metabolic intermediate biosynthesis. Proteins placed by automatic annotation (unreviewed entries).

Sub-pathway: chorismate from D-erythrose 4-phosphate and phosphoenolpyruvate
Step 2 of 7: 3-dehydroquinate synthase (EC 4.2.3.4). Genes: aroB (BSQ50_03560, A0A3Q8D042)
  7-phospho-2-dehydro-3-deoxy-D-arabino-heptonate = 3-dehydroquinate + phosphate [RHEA:21968]
Step 3 of 7: 3-dehydroquinate dehydratase (EC 4.2.1.10). Genes: aroD (BSQ50_03540, A0A3Q8CG21), aroD (BSQ50_05285, A0A3S6QVE1)
  3-dehydroquinate = 3-dehydroshikimate + H2O [RHEA:21096]
Step 4 of 7: shikimate dehydrogenase (NADP(+)) (EC 1.1.1.25). Genes: aroE (BSQ50_03550, A0A3S6QUA7)
  shikimate + NADP(+) = 3-dehydroshikimate + NADPH + H(+) [RHEA:17737]
Step 4 of 7: shikimate dehydrogenase (NADP(+)) (EC 1.1.1.25); quinate/shikimate dehydrogenase [NAD(P)(+)] (EC 1.1.1.282); quinate/shikimate dehydrogenase (NAD(+)) (EC 1.1.1.24). Genes: aroE (BSQ50_05280, A0A3Q8CGG5)
  shikimate + NADP(+) = 3-dehydroshikimate + NADPH + H(+) [RHEA:17737]
  L-quinate + NAD(+) = 3-dehydroquinate + NADH + H(+) [RHEA:22364]
  shikimate + NAD(+) = 3-dehydroshikimate + NADH + H(+) [RHEA:17741]
Step 5 of 7: shikimate kinase (EC 2.7.1.71). Genes: aroK (BSQ50_02800, A0A3S6QUZ4)
  shikimate + ATP = 3-phosphoshikimate + ADP + H(+) [RHEA:13121]
Step 6 of 7: 3-phosphoshikimate 1-carboxyvinyltransferase (EC 2.5.1.19). Genes: aroA (BSQ50_02790, A0A3S6QZE9)
  3-phosphoshikimate + phosphoenolpyruvate = 5-O-(1-carboxyvinyl)-3-phosphoshikimate + phosphate [RHEA:21256]
Step 7 of 7: chorismate synthase (EC 4.2.3.5). Genes: aroC (BSQ50_02780, A0A3Q8D006)
  5-O-(1-carboxyvinyl)-3-phosphoshikimate = chorismate + phosphate [RHEA:21020]
